Pathway: Terpenoid backbone biosynthesis - Candidatus Rickettsia kotlanii
KEGG pathway rkt00900
Organism: Candidatus Rickettsia kotlanii (Prokaryotes > Bacteria > Alphaproteobacteria > Rickettsia)
Projected from a reference pathway through KEGG orthologs, so not all of it need apply to this organism.
Only part of this genome's gene assignments is listed here.
Class: Metabolism > Metabolism of terpenoids and polyketides

Terpenoids, also known as isoprenoids, are a large class of natural products consisting of isoprene (C5) units. There are two biosynthetic pathways, the mevalonate pathway and the non-mevalonate pathway or the MEP/DOXP pathway, for the terpenoid building blocks: isopentenyl diphosphate (IPP) and dimethylallyl diphosphate (DMAPP). The action of prenyltransferases then generates higher-order building blocks: geranyl diphosphate (GPP), farsenyl diphosphate (FPP), and geranylgeranyl diphosphate (GGPP), which are the precursors of monoterpenoids (C10), sesquiterpenoids (C15), and diterpenoids (C20), respectively. Condensation of these building blocks gives rise to the precursors of sterols (C30) and carotenoids (C40). The MEP/DOXP pathway is absent in higher animals and fungi, but in green plants the MEP/DOXP and mevalonate pathways co-exist in separate cellular compartments. The MEP/DOXP pathway, operating in the plastids, is responsible for the formation of essential oil monoterpenes and linalyl acetate, some sesquiterpenes, diterpenes, and carotenoids and phytol. The mevalonate pathway, operating in the cytosol, gives rise to triterpenes, sterols, and most sesquiterpenes.

## Reactions
  trans-Anhydromevalonate 5-phosphate => Isopentenyl phosphate. trans-Anhydromevalonate 5-phosphate <=> Isopentenyl phosphate + CO2 (R12895, EC 4.1.1.126). Catalysed by flavin prenyltransferase: ubiX (FLA4_11480).
  Isopentenyl diphosphate <=> Dimethylallyl diphosphate (R01123, EC 5.3.3.2). Catalysed by isopentenyl-diphosphate Delta-isomerase: fni (FLA4_11010).
  trans,trans-Farnesyl diphosphate => di-trans,poly-cis-Undecaprenyl diphosphate. trans,trans-Farnesyl diphosphate + 8 Isopentenyl diphosphate <=> di-trans,poly-cis-Undecaprenyl diphosphate + 8 Diphosphate (R06447, EC 2.5.1.31). Catalysed by undecaprenyl diphosphate synthase: uppS (FLA4_09840).
